Protoporphyrin-IX biosynthesis in Nocardia macrotermitis

Class: Porphyrin-containing compound metabolism. Proteins placed by automatic annotation (unreviewed entries).

Sub-pathway: 5-aminolevulinate from L-glutamyl-tRNA(Glu)
Step 1 of 2: glutamyl-tRNA reductase (EC 1.2.1.70). Genes: hemA (NRB20_13070, A0A7K0CXU1)
  (S)-4-amino-5-oxopentanoate + tRNA(Glu) + NADP(+) = L-glutamyl-tRNA(Glu) + NADPH + H(+) [RHEA:12344]
Step 2 of 2: glutamate-1-semialdehyde 2,1-aminomutase (EC 5.4.3.8). Genes: hemL (NRB20_13200, A0A7K0CXT6)
  (S)-4-amino-5-oxopentanoate = 5-aminolevulinate [RHEA:14265]

Sub-pathway: coproporphyrinogen-III from 5-aminolevulinate
Step 1 of 4: porphobilinogen synthase (EC 4.2.1.24). Genes: hemB (NRB20_13130, A0A7K0CZZ3)
  2 5-aminolevulinate = porphobilinogen + 2 H2O + H(+) [RHEA:24064]
Step 4 of 4: uroporphyrinogen decarboxylase (EC 4.1.1.37). Genes: hemE (NRB20_06250, A0A7K0CVY4)
  uroporphyrinogen III + 4 H(+) = coproporphyrinogen III + 4 CO2 [RHEA:19865]
